FAD biosynthesis in Candidatus Ruthia endofausta

Class: Cofactor biosynthesis. Proteins placed by automatic annotation (unreviewed entries).

Sub-pathway: FAD from FMN
Step 1 of 1: FAD synthase (EC 2.7.7.2); riboflavin kinase (EC 2.7.1.26). Genes: ribF (HUE58_05715, A0A6N0HQD4)
  FMN + ATP + H(+) = FAD + diphosphate [RHEA:17237]
  riboflavin + ATP = FMN + ADP + H(+) [RHEA:14357]
